Fructose and mannose metabolism in Methanosarcina acetivorans C2A
Subsystem of KBase model GCF_000007345.1, a genome-scale metabolic model of Methanosarcina acetivorans C2A. It holds 4 reactions and 4 genes.
The model file names no subsystems; reactions are grouped by the subsystem or pathway that their identifiers have in BiGG, VMH, KEGG or MetaCyc, so a group may be only a fragment of its pathway.

- D-mannose-6-phosphate <=> D-Mannose1-phosphate in the cytosol. D-Mannose 6-phosphate 1,6-phosphomutase (EC 5.4.2.8), encoded by glmM [MA_RS13895] and glmM [MA_RS01290].
- GTP + D-Mannose1-phosphate <=> PPi + GDP-mannose in the cytosol. GTP:alpha-D-mannose-1-phosphate guanylyltransferase (EC 2.7.7.13), encoded by MA_RS16430.
- GDP-mannose => H2O + GDP-4-dehydro-D-rhamnose in the cytosol. GDP-mannose 4,6-hydro-lyase (GDP-4-dehydro-6-deoxy-D-mannose-forming) (EC 4.2.1.47), encoded by gmd [MA_RS06105] and gmd [MA_RS06110].
- GDP + D-Mannose1-phosphate <=> Phosphate + GDP-mannose in the cytosol. GDP:D-mannose-1-phosphate guanylyltransferase (EC 2.7.7.22), encoded by MA_RS19690.

Genes: gmd, MA_RS16430, MA_RS19690, glmM